Adenosylcobalamin biosynthesis in Centipeda flueggei ATCC 43531

Class: Cofactor biosynthesis. Proteins placed by automatic annotation (unreviewed entries).

Sub-pathway: cob(II)yrinate a,c-diamide from sirohydrochlorin (anaerobic route)
Step 6 of 10: cobalt-precorrin-5B (C(1))-methyltransferase (EC 2.1.1.195). Genes: cbiD (HMPREF0908_0102, C4V0Z7)
  Co-precorrin-5B + S-adenosyl-L-methionine = Co-precorrin-6A + S-adenosyl-L-homocysteine [RHEA:26285]
Step 10 of 10: cobyrinate a,c-diamide synthase (glutamine-hydrolyzing) (EC 6.3.5.11). Genes: cbiA (HMPREF0908_0094, C4V0Y9)
  cob(II)yrinate + 2 L-glutamine + 2 ATP + 2 H2O = cob(II)yrinate a,c diamide + 2 L-glutamate + 2 ADP + 2 phosphate + 2 H(+) [RHEA:26289]

Sub-pathway: adenosylcobalamin from cob(II)yrinate a,c-diamide
Step 2 of 7: corrinoid adenosyltransferase (EC 2.5.1.17). Genes: HMPREF0908_1414 (C4V4H0)
  2 cob(II)alamin + reduced [electron-transfer flavoprotein] + 2 ATP = 2 adenosylcob(III)alamin + 2 triphosphate + oxidized [electron-transfer flavoprotein] + 3 H(+) [RHEA:28671]
  2 cob(II)yrinate a,c diamide + reduced [electron-transfer flavoprotein] + 2 ATP = 2 adenosylcob(III)yrinate a,c-diamide + 2 triphosphate + oxidized [electron-transfer flavoprotein] + 3 H(+) [RHEA:11528]
Step 5 of 7: adenosylcobinamide-phosphate guanylyltransferase (EC 2.7.7.62); adenosylcobinamide kinase (EC 2.7.1.156). Genes: cobU (HMPREF0908_0093, C4V0Y8)
  adenosylcob(III)inamide phosphate + GTP + H(+) = adenosylcob(III)inamide-GDP + diphosphate [RHEA:22712]
  adenosylcob(III)inamide + GTP = adenosylcob(III)inamide phosphate + GDP + H(+) [RHEA:15765]
  adenosylcob(III)inamide + ATP = adenosylcob(III)inamide phosphate + ADP + H(+) [RHEA:15769]
Step 7 of 7: adenosylcobinamide-GDP ribazoletransferase (EC 2.7.8.26). Genes: cobS (HMPREF0908_0090, C4V0Y5)
  alpha-ribazole 5'-phosphate + adenosylcob(III)inamide-GDP = adenosylcob(III)alamin 5'-phosphate + GMP + H(+) [RHEA:23560]
  alpha-ribazole + adenosylcob(III)inamide-GDP = adenosylcob(III)alamin + GMP + H(+) [RHEA:16049]

Not placed at a step:
Other members. Genes: cobD (HMPREF0908_0091, C4V0Y6), cobQ (HMPREF0908_0092, C4V0Y7), cobH (HMPREF0908_0095, C4V0Z0), cobK (HMPREF0908_0096, C4V0Z1), cobJ (HMPREF0908_0097, C4V0Z2), cobM (HMPREF0908_0099, C4V0Z4), cbiT (HMPREF0908_0100, C4V0Z5), cbiE (HMPREF0908_0101, C4V0Z6), cobI (HMPREF0908_1648, C4V554)
